Coenzyme A biosynthesis in Polaribacter reichenbachii

Class: Cofactor biosynthesis. Proteins placed by automatic annotation (unreviewed entries).

Sub-pathway: CoA from (R)-pantothenate
Step 1 of 5: pantothenate kinase (EC 2.7.1.33). Genes: coaX (LPB301_14390, A0A1B8TWK2)
  (R)-pantothenate + ATP = (R)-4'-phosphopantothenate + ADP + H(+) [RHEA:16373]
Step 3 of 5: phosphopantothenoylcysteine decarboxylase (EC 4.1.1.36); phosphopantothenate--cysteine ligase (CTP) (EC 6.3.2.5). Genes: coaBC (LPB301_16910, A0A1B8TQ84)
  N-[(R)-4-phosphopantothenoyl]-L-cysteine + H(+) = (R)-4'-phosphopantetheine + CO2 [RHEA:16793]
  (R)-4'-phosphopantothenate + L-cysteine + CTP = N-[(R)-4-phosphopantothenoyl]-L-cysteine + CMP + diphosphate + H(+) [RHEA:19397]
Step 4 of 5: pantetheine-phosphate adenylyltransferase (EC 2.7.7.3). Genes: coaD (LPB301_05040, A0A1B8U503)
  (R)-4'-phosphopantetheine + ATP + H(+) = 3'-dephospho-CoA + diphosphate [RHEA:19801]
Step 5 of 5: dephospho-CoA kinase (EC 2.7.1.24). Genes: coaE (LPB301_06165, A0A1B8U4I6)
  3'-dephospho-CoA + ATP = ADP + CoA + H(+) [RHEA:18245]
